Pantothenate and CoA biosynthesis - Bombus fervidus (golden northern bumble bee)
KEGG pathway bfer00770
Organism: Bombus fervidus (golden northern bumble bee)
Derived from the reference map by orthology, which does not show that the pathway is active here.
Only part of this genome's gene assignments is listed here.
Class: Metabolism > Metabolism of cofactors and vitamins

## Reactions
(R)-4'-Phosphopantothenoyl-L-cysteine => Pantetheine 4'-phosphate. (R)-4'-Phosphopantothenoyl-L-cysteine <=> Pantetheine 4'-phosphate + CO2 (R03269, EC 4.1.1.36). Catalysed by phosphopantothenoylcysteine decarboxylase: Ppcdc (139987692).
